Organism: Vibrio superstes NBRC 103154. Proteins placed by automatic annotation (unreviewed entries).

Sub-pathway: deamido-NAD(+) from nicotinate D-ribonucleotide
Step 1 of 1: nicotinate-nucleotide adenylyltransferase (EC 2.7.7.18). Genes: VSU01S_14930 (A0A511QPJ6)
  nicotinate beta-D-ribonucleotide + ATP + H(+) = deamido-NAD(+) + diphosphate [RHEA:22860]

Sub-pathway: NAD(+) from deamido-NAD(+) (ammonia route)
Step 1 of 1: NAD(+) synthase (EC 6.3.1.5). Genes: nadE (VSU01S_14920, A0A511QQ48)
  deamido-NAD(+) + NH4(+) + ATP = AMP + diphosphate + NAD(+) + H(+) [RHEA:21188]

Sub-pathway: iminoaspartate from L-aspartate (oxidase route)
Step 1 of 1: L-aspartate oxidase (EC 1.4.3.16). Genes: nadB (VSU01S_32550, A0A511QUI0)
  L-aspartate + O2 = iminosuccinate + H2O2 [RHEA:25876]

Sub-pathway: quinolinate from iminoaspartate
Step 1 of 1: quinolinate synthase (EC 2.5.1.72). Genes: nadA (VSU01S_19430, A0A511QQS0)
  iminosuccinate + dihydroxyacetone phosphate = quinolinate + phosphate + 2 H2O + H(+) [RHEA:25888]

Not placed at a step:
Other members. Genes: nadC (VSU01S_33460, A0A511QUS2)

Pathway: NAD(+) biosynthesis (cofactor biosynthesis) in Vibrio superstes NBRC 103154.
